Regulon: Araha.1729s0004 targets
Species: Arabidopsis halleri
Database: PlantRegMap
Method: promoter scan with the factor's binding motif, no further support

Genes with the motif in their promoter (99):
Araha.12428s0012, Araha.2350s0004, Araha.1272s0010, Araha.5910s0001, Araha.19350s0004, Araha.2114s0004, Araha.11756s0051, Araha.21185s0007, Araha.5052s0004, Araha.1718s0002, Araha.2163s0008, Araha.43190s0001, Araha.6699s0007, Araha.16221s0002, Araha.35209s0001, Araha.54323s0001, Araha.0074s0003, Araha.6970s0010, Araha.1657s0005, Araha.5438s0009, Araha.27996s0008, Araha.30220s0004, Araha.23024s0001, Araha.29284s0009, Araha.4647s0012,
Araha.15560s0005, Araha.3287s0021, Araha.14004s0001, Araha.43710s0004, Araha.25429s0001, Araha.44956s0002, Araha.13532s0012, Araha.21384s0001, Araha.51931s0001, Araha.2214s0016, Araha.8689s0018, Araha.17454s0001, Araha.9315s0003, Araha.11756s0210, Araha.37875s0002, Araha.3939s0002, Araha.4069s0001, Araha.8439s0003, Araha.47165s0001, Araha.48254s0001, Araha.38918s0001, Araha.2546s0001, Araha.2755s0006, Araha.70708s0001, Araha.51965s0002,
Araha.34918s0001, Araha.7223s0006, Araha.13512s0002, Araha.20846s0011, Araha.21343s0001, Araha.47392s0001, Araha.20361s0003, Araha.1138s0022, Araha.2474s0026, Araha.3539s0001, Araha.17115s0001, Araha.1988s0003, Araha.7109s0014, Araha.5131s0009, Araha.15691s0005, Araha.16901s0007, Araha.1647s0003, Araha.10976s0014, Araha.0971s0022, Araha.11000s0001, Araha.11840s0007, Araha.2611s0002, Araha.3644s0006, Araha.4425s0013, Araha.27014s0007,
Araha.1146s0001, Araha.4848s0002, Araha.16716s0001, Araha.6938s0003, Araha.3644s0007, Araha.7802s0004, Araha.71282s0001, Araha.29156s0002, Araha.5533s0001, Araha.1657s0006, Araha.26347s0002, Araha.14574s0005, Araha.0769s0006, Araha.4197s0022, Araha.12807s0002, Araha.51143s0001, Araha.45874s0001, Araha.3111s0013, Araha.0253s0005, Araha.24127s0002, Araha.5499s0002, Araha.46353s0001, Araha.6196s0003, Araha.5670s0002
